Organism: Paracoccus seriniphilus. Proteins placed by automatic annotation (unreviewed entries).

Member: lipid IVA 3-deoxy-D-manno-octulosonic acid transferase (EC 2.4.99.12). Genes: SAMN05444959_10430 (A0A239PRD6), SAMN05444959_10842 (A0A239PWT6)
  lipid IVA (E. coli) + CMP-3-deoxy-beta-D-manno-octulosonate = alpha-Kdo-(2->6)-lipid IVA (E. coli) + CMP + H(+) [RHEA:28066]

Pathway: LPS core biosynthesis (bacterial outer membrane biogenesis) in Paracoccus seriniphilus.
